Pathway: Propanoate metabolism - Aequorivita ciconiae
KEGG pathway aev00640
Organism: Aequorivita ciconiae (Prokaryotes > Bacteria > Bacteroidota > Aequorivita)
The steps and any description are KEGG's general ones. This genome's genes are matched to them by orthology.
Class: Metabolism > Carbohydrate metabolism

Propanoyl-CoA metabolism, propanoyl-CoA => succinyl-CoA (module M00741, complete in this genome):
1. Propanoyl-CoA => (S)-Methylmalonyl-CoA. ATP + Propanoyl-CoA + HCO3- <=> ADP + Orthophosphate + (S)-Methylmalonyl-CoA (R01859, EC 6.4.1.3). Catalysed by propionyl-CoA carboxylase alpha subunit: accC (EI546_06120); propionyl-CoA carboxylase beta subunit: EI546_06125.
2. (S)-Methylmalonyl-CoA <=> (R)-Methylmalonyl-CoA. (R)-Methylmalonyl-CoA <=> (S)-Methylmalonyl-CoA (R02765, EC 5.1.99.1). Catalysed by methylmalonyl-CoA/ethylmalonyl-CoA epimerase: mce (EI546_11305).
3. (R)-Methylmalonyl-CoA <=> Succinyl-CoA (R00833, EC 5.4.99.2). Catalysed by methylmalonyl-CoA mutase: EI546_15965, EI546_15975.

Further reactions:
* 2-Methylcitrate => (Z)-But-2-ene-1,2,3-tricarboxylate. 2-Methylcitrate <=> (Z)-But-2-ene-1,2,3-tricarboxylate + H2O (R04424, EC 4.2.1.79). Catalysed by 2-methylcitrate dehydratase: EI546_04730.
* (Z)-But-2-ene-1,2,3-tricarboxylate <=> (2S,3R)-3-Hydroxybutane-1,2,3-tricarboxylate. (2S,3R)-3-Hydroxybutane-1,2,3-tricarboxylate <=> (Z)-But-2-ene-1,2,3-tricarboxylate + H2O (R04425, EC 4.2.1.99). Catalysed by aconitate hydratase A / 2-methylisocitrate dehydratase: EI546_05030, EI546_08610.
* Propanoyl-CoA <=> Propionyladenylate. Propionyladenylate + CoA <=> AMP + Propanoyl-CoA (R00926, EC 6.2.1.1). Catalysed by acetyl-CoA synthetase: acs (EI546_15715).
* Propionyladenylate <=> Propanoate. ATP + Propanoate <=> Diphosphate + Propionyladenylate (R01354, EC 6.2.1.1). Catalysed by acetyl-CoA synthetase: acs.
* Propanoate <=> Propanoyl-CoA. ATP + Propanoate + CoA <=> ADP + Orthophosphate + Propanoyl-CoA (R00920, EC 6.2.1.13). Catalysed by acetate---CoA ligase (ADP-forming): EI546_02790.
* Propanoyl phosphate <=> Propanoyl-CoA. Propanoyl-CoA + Orthophosphate <=> Propanoyl phosphate + CoA (R00921, EC 2.3.1.8). Catalysed by phosphate acetyltransferase: EI546_01285.
* Thiamin diphosphate + 2-Oxobutanoate => 2-(alpha-Hydroxypropyl)thiamine diphosphate. 2-Oxobutanoate + Thiamin diphosphate <=> 2-(alpha-Hydroxypropyl)thiamine diphosphate + CO2 (R10996, EC 1.2.4.4). Catalysed by 2-oxoisovalerate dehydrogenase E1 component: EI546_04010, EI546_14230.
* 2-(alpha-Hydroxypropyl)thiamine diphosphate + Enzyme N6-(lipoyl)lysine <=> Enzyme N6-(S-propyldihydrolipoyl)lysine + Thiamin diphosphate (R10997, EC 1.2.4.4). Catalysed by 2-oxoisovalerate dehydrogenase E1 component: EI546_04010, EI546_14230.
* Enzyme N6-(dihydrolipoyl)lysine => Enzyme N6-(lipoyl)lysine. Enzyme N6-(dihydrolipoyl)lysine + NAD+ <=> Enzyme N6-(lipoyl)lysine + NADH + H+ (R07618, EC 1.8.1.4). Catalysed by dihydrolipoyl dehydrogenase: lpdA (EI546_01460), lpdA (EI546_02080).
* Propanoate <=> Propanoyl phosphate. ATP + Propanoate <=> ADP + Propanoyl phosphate (R01353, EC 2.7.2.1). Catalysed by acetate kinase: EI546_01290.
* Acetyl-CoA => Malonyl-CoA. ATP + Acetyl-CoA + HCO3- <=> ADP + Orthophosphate + Malonyl-CoA (R00742, EC 6.4.1.2). Catalysed by acetyl-CoA carboxylase, biotin carboxylase subunit: accC (EI546_11235); acetyl-CoA carboxylase carboxyl transferase subunit alpha: EI546_06760; acetyl-CoA carboxylase carboxyl transferase subunit beta: EI546_14485; acetyl-CoA carboxylase biotin carboxyl carrier protein: accB (EI546_11240).
* Succinate <=> Succinyl-CoA. ATP + Succinate + CoA <=> ADP + Orthophosphate + Succinyl-CoA (R00405, EC 6.2.1.5). Catalysed by succinyl-CoA synthetase alpha subunit: sucD (EI546_02230); succinyl-CoA synthetase beta subunit: EI546_00195.

Modules complete in this genome:
* Propanoyl-CoA metabolism, propanoyl-CoA => succinyl-CoA (M00741)
